Organism: Marchantia polymorpha
Source: MapMan bin assignment (MapMan store resource 538)

Chloroplast-to-nucleus factor (1):
mapoly0036s0086

Inositol-polyphosphate 1-phosphatase (1):
mapoly0030s0063

MapMan bin: Multi-process regulation > retrograde signalling
Identifier: 27.15
Parent bin: Multi-process regulation
Child terms with annotated genes: Multi-process regulation > retrograde signalling > chloroplast-to-nucleus signalling factor (GUN) (1); Multi-process regulation > retrograde signalling > inositol-polyphosphate 1-phosphatase (SAL) (1)
